sterculate biosynthesis in Hypericibacter adhaerens
Subsystem of Hypericibacter-adhaerens (paromita98/RECONSTRUCTION-OF-GENOME-SCALE-METABOLIC-MODEL), a genome-scale metabolic model of Hypericibacter adhaerens. It holds 5 reactions and 1 gene.

- S-Adenosyl-L-methionine + Phospholipid olefinic fatty acid → H+ + S-Adenosyl-homocysteine + Phospholipid cyclopropane fatty acid in the cytosol. S-Adenosyl-L-methionine:unsaturated-phospholipid methyltransferase (cyclizing) (EC 2.1.1.79), encoded by NZ_CP042582_1_3502748_3503923.
- 2 S-Adenosyl-L-methionine + phosphatidylethanolamine dihexadec-9enoyl → 3 H+ + 2 S-Adenosyl-homocysteine + cyclopropane phosphatidylethanolamine dihexadec-9,10-cyclo-anoyl in the cytosol. cyclopropane fatty acid synthase (Phosphatidylethanolamine, n-C16:0) (EC 2.1.1.79), encoded by NZ_CP042582_1_3502748_3503923.
- 2 S-Adenosyl-L-methionine + Phosphatidylglycerol dihexadec-9-enoyl → 2 H+ + 2 S-Adenosyl-homocysteine + cyclopropane phosphatidylglycerol dihexadec-9,10-cyclo-anoyl in the cytosol. cyclopropane fatty acid synthase (Phosphatidylglycerol, n-C16:0) (EC 2.1.1.79), encoded by NZ_CP042582_1_3502748_3503923.
- 2 S-Adenosyl-L-methionine + phosphatidylethanolamine dioctadec-11-enoyl → 3 H+ + 2 S-Adenosyl-homocysteine + cyclopropane phosphatidylethanolamine dioctadec-11,12-cyclo-anoyl in the cytosol. cyclopropane fatty acid synthase (Phosphatidylethanolamine, n-C18:0) (EC 2.1.1.79), encoded by NZ_CP042582_1_3502748_3503923.
- 2 S-Adenosyl-L-methionine + Phosphatidylglycerol dioctadec-11-enoyl → 2 H+ + 2 S-Adenosyl-homocysteine + cyclopropane phosphatidylglycerol dioctadec-11,12-cyclo-anoyl in the cytosol. cyclopropane fatty acid synthase (Phosphatidylglycerol, n-C18:0) (EC 2.1.1.79), encoded by NZ_CP042582_1_3502748_3503923.